IGF1
Organism: Ovis aries
Protein name: Insulin-like growth factor 1

Receptors in cell-cell communication lists:
- IGF1R: listed by ConnectomeDB2025; inferred from the human pair; PMID 1852007
- ITGA6: listed by ConnectomeDB2025; inferred from the human pair; PMID 22351760
- ITGAV: listed by ConnectomeDB2025; inferred from the human pair; PMID 19578119
- ITGB3: listed by ConnectomeDB2025; inferred from the human pair; PMID 19578119
- ITGB4: listed by ConnectomeDB2025; inferred from the human pair; PMID 22351760